Vesicle trafficking > endocytic trafficking > ubiquitylated cargo adaptation > cargo deubiquitination > deubiquitinase (AMSH)
Digitaria exilis, MapMan bin assignment (PLAZA 5.0)

Identifier: 22.4.3.2.1
Parent bin: Vesicle trafficking > endocytic trafficking > ubiquitylated cargo adaptation > cargo deubiquitination

Genes assigned to this bin (7):
Dexi5A01G0015260, Dexi5A01G0022340, Dexi5B01G0006420, Dexi5B01G0015390, Dexi5B01G0022600, Dexi6A01G0014630, Dexi6B01G0012900
